MapMan bin: RNA biosynthesis > DNA-dependent RNA polymerase complexes > RNA polymerase I complex
Species: Manihot esculenta
Database: MapMan bin assignment (MapMan store resource 540)
Identifier: 15.1.1
Parent bin: RNA biosynthesis > DNA-dependent RNA polymerase complexes
Child terms with annotated genes: RNA biosynthesis > DNA-dependent RNA polymerase complexes > RNA polymerase I complex > subunit NRPA1 (1); RNA biosynthesis > DNA-dependent RNA polymerase complexes > RNA polymerase I complex > subunit NRPA2 (1); RNA biosynthesis > DNA-dependent RNA polymerase complexes > RNA polymerase I complex > subunit NRPA3 (2); RNA biosynthesis > DNA-dependent RNA polymerase complexes > RNA polymerase I complex > subunit NRPA5 (2); RNA biosynthesis > DNA-dependent RNA polymerase complexes > RNA polymerase I complex > subunit NRPA7 (1); RNA biosynthesis > DNA-dependent RNA polymerase complexes > RNA polymerase I complex > subunit NRPA9 (1); RNA biosynthesis > DNA-dependent RNA polymerase complexes > RNA polymerase I complex > subunit NRPA11 (1)

RNA biosynthesis > DNA-dependent RNA polymerase complexes > RNA polymerase I complex > subunit NRPA1 (1):
- LOC110623695 (DNA-directed RNA polymerase I subunit 1)

RNA biosynthesis > DNA-dependent RNA polymerase complexes > RNA polymerase I complex > subunit NRPA2 (1):
- LOC110613268 (DNA-directed RNA polymerase I subunit 2)

RNA biosynthesis > DNA-dependent RNA polymerase complexes > RNA polymerase I complex > subunit NRPA3 (2):
manes.15g069500, LOC110601774

RNA biosynthesis > DNA-dependent RNA polymerase complexes > RNA polymerase I complex > subunit NRPA5 (2):
LOC110604096, LOC110611100

RNA biosynthesis > DNA-dependent RNA polymerase complexes > RNA polymerase I complex > subunit NRPA7 (1):
LOC110614743

RNA biosynthesis > DNA-dependent RNA polymerase complexes > RNA polymerase I complex > subunit NRPA9 (1):
- LOC110630809 (DNA-directed RNA polymerase I subunit RPA12)

RNA biosynthesis > DNA-dependent RNA polymerase complexes > RNA polymerase I complex > subunit NRPA11 (1):
LOC110618067
